(R)-pantothenate biosynthesis in Roseovarius litorisediminis

Class: Cofactor biosynthesis. Proteins placed by automatic annotation (unreviewed entries).

Sub-pathway: (R)-pantoate from 3-methyl-2-oxobutanoate
Step 1 of 2: 3-methyl-2-oxobutanoate hydroxymethyltransferase (EC 2.1.2.11). Genes: panB (PEL8287_01094, A0A1Y5RS25)
  (6R)-5,10-methylene-5,6,7,8-tetrahydrofolate + 3-methyl-2-oxobutanoate + H2O = 2-dehydropantoate + (6S)-5,6,7,8-tetrahydrofolate [RHEA:11824]

Sub-pathway: (R)-pantothenate from (R)-pantoate and beta-alanine
Step 1 of 1: pantoate--beta-alanine ligase (AMP-forming) (EC 6.3.2.1). Genes: panC (PEL8287_01093, A0A1Y5RSF7)
  (R)-pantoate + beta-alanine + ATP = (R)-pantothenate + AMP + diphosphate + H(+) [RHEA:10912]
